Secondary metabolism > terpenoids > terpene biosynthesis > triterpenoid synthase
Lupinus albus, MapMan bin assignment (PLAZA 5.0)

Identifier: 9.1.4.3
Parent bin: Secondary metabolism > terpenoids > terpene biosynthesis

Genes assigned to this bin (6):
Lalb_Chr01g0011591, Lalb_Chr03g0031381, Lalb_Chr22g0361641, Lalb_Chr22g0361651, Lalb_Chr22g0361671, Lalb_Chr25g0282761
